Glycine biosynthesis in Cohnella endophytica

Class: Amino-acid biosynthesis. Proteins placed by automatic annotation (unreviewed entries).

Sub-pathway: glycine from L-serine
Step 1 of 1: glycine hydroxymethyltransferase (EC 2.1.2.1). Genes: glyA (D7Z26_23755, A0A494XGU8)
  (6R)-5,10-methylene-5,6,7,8-tetrahydrofolate + glycine + H2O = (6S)-5,6,7,8-tetrahydrofolate + L-serine [RHEA:15481]
